Flp/Tad pili in Oxalobacter formigenes HC-1

Genome GCF_002127965.1 (Betaproteobacteria); 1 of 12 orthologous groups present.

- TadD, Flp/Tad pilus assembly pilotin TadD, contains TPR repeats (COG5010): BRW83_RS11155 (WP_231284444.1, 618 aa)
Not found in this genome: CpaA (COG4960), CpaB (COG3745), CpaC (COG4964), CpaE (COG4963), CpaF (COG4962), Flp (COG3847), RcpB (COG6008), TadB (COG4965), TadC (COG2064), TadE (COG4961), TadF (COG6007)
